A KEGG organism pathway
Organism: Bacillus pseudomycoides 219298 (Prokaryotes > Bacteria > Bacilli > Bacillus)
Derived from the reference map by orthology, which does not show that the pathway is active here.

Reaction sequence 1 (genes listed for only part of it):
Step 1: L-Tyrosine => 3-(4-Hydroxyphenyl)pyruvate. L-Tyrosine + 2-Oxoglutarate <=> 3-(4-Hydroxyphenyl)pyruvate + L-Glutamate (R00734, EC 2.6.1.1, 2.6.1.9). Catalysed by aspartate aminotransferase: DJ92_4195; histidinol-phosphate aminotransferase: hisC (DJ92_34), hisC (DJ92_4168). Alternatively: L-Tyrosine + H2O + Oxygen <=> 3-(4-Hydroxyphenyl)pyruvate + Ammonia + Hydrogen peroxide (R00729, EC 1.4.3.2). Catalysed by L-amino-acid oxidase: DJ92_4579.
Step 2: 3-(4-Hydroxyphenyl)pyruvate => Homogentisate. 3-(4-Hydroxyphenyl)pyruvate + Oxygen <=> Homogentisate + CO2 (R02521, EC 1.13.11.27). Catalysed by 4-hydroxyphenylpyruvate dioxygenase: hppD (DJ92_2834).
Step 3: Homogentisate => 4-Maleylacetoacetate. Homogentisate + Oxygen <=> 4-Maleylacetoacetate (R02519, EC 1.13.11.5). Catalysed by homogentisate 1,2-dioxygenase: DJ92_2836.
Step 4: 4-Maleylacetoacetate => 4-Fumarylacetoacetate. Reaction R03181. No gene is listed for this step.
Step 5: 4-Fumarylacetoacetate => Acetoacetate + Fumarate. Reaction R01364. No gene is listed for this step.

Further reactions:
* 4-Hydroxyphenylacetate => 3,4-Dihydroxyphenylacetate. 4-Hydroxyphenylacetate + Oxygen + NADH + H+ <=> 3,4-Dihydroxyphenylacetate + NAD+ + H2O (R02698, EC 1.14.14.9). Catalysed by anthranilate 3-monooxygenase (FAD) / 4-hydroxyphenylacetate 3-monooxygenase: DJ92_4629.
* Succinate semialdehyde => Succinate. Succinate semialdehyde + NAD+ + H2O <=> Succinate + NADH + H+ (R00713, EC 1.2.1.16). Catalysed by succinate-semialdehyde dehydrogenase / glutarate-semialdehyde dehydrogenase: DJ92_2953.
* Succinate semialdehyde => Succinate. Succinate semialdehyde + NADP+ + H2O <=> Succinate + NADPH + H+ (R00714, EC 1.2.1.16, 1.2.1.79). Catalysed by succinate-semialdehyde dehydrogenase / glutarate-semialdehyde dehydrogenase: DJ92_2953.
* 3-Hydroxyphenylacetate => 3,4-Dihydroxyphenylacetate. 3-Hydroxyphenylacetate + Oxygen + NADH + H+ <=> 3,4-Dihydroxyphenylacetate + NAD+ + H2O (R03299, EC 1.14.14.9). Catalysed by anthranilate 3-monooxygenase (FAD) / 4-hydroxyphenylacetate 3-monooxygenase: DJ92_4629.
* 3,4-Dihydroxyphenylethyleneglycol <=> 3,4-Dihydroxymandelaldehyde. 3,4-Dihydroxyphenylethyleneglycol + NAD+ <=> 3,4-Dihydroxymandelaldehyde + NADH + H+ (R04880, EC 1.1.1.1). Catalysed by acetaldehyde dehydrogenase / alcohol dehydrogenase: DJ92_1466; alcohol dehydrogenase, propanol-preferring: adhT (DJ92_1658).

The pathway described above: Tyrosine metabolism - Bacillus pseudomycoides 219298
KEGG pathway bmyc00350
Class: Metabolism > Amino acid metabolism
